Organism: Musa acuminata
Source: MapMan bin assignment (PLAZA 5.0)

Subunit (1):
Ma03_g19820

Subunit beta (1):
Ma08_g20630

MapMan bin: Amino acid metabolism > degradation > branched-chain amino acid > branched-chain alpha-keto acid dehydrogenase complex > E1 2-oxoisovalerate dehydrogenase subcomplex
Identifier: 4.2.7.2.1
Parent bin: Amino acid metabolism > degradation > branched-chain amino acid > branched-chain alpha-keto acid dehydrogenase complex
Child terms with annotated genes: Amino acid metabolism > degradation > branched-chain amino acid > branched-chain alpha-keto acid dehydrogenase complex > E1 2-oxoisovalerate dehydrogenase subcomplex > subunit alpha (1); Amino acid metabolism > degradation > branched-chain amino acid > branched-chain alpha-keto acid dehydrogenase complex > E1 2-oxoisovalerate dehydrogenase subcomplex > subunit beta (1)
